# FGFR1
Organism: Bos taurus

Ligands in cell-cell communication lists:
1. ANOS1: listed by ConnectomeDB2025; inferred from the human pair; PMID 19696444
2. CCN2 (CCN family member 2): listed by ConnectomeDB2025; inferred from the human pair; PMID 21914781
3. CDH1 (Cadherin-1): listed by ConnectomeDB2025; inferred from the human pair; PMID 26420260
4. FAM3B: listed by ConnectomeDB2025; inferred from the human pair; PMID 33975953
5. FGF1 (Fibroblast growth factor 1): listed by ConnectomeDB2025; inferred from the human pair; PMID 10336501, 11032250, 16597617, 22442730, 24509440, 8663044, 8756477
6. FGF10: listed by ConnectomeDB2025; inferred from the human pair; PMID 16597617
7. FGF16: listed by ConnectomeDB2025; inferred from the human pair; PMID 16597617
8. FGF17: listed by ConnectomeDB2025; inferred from the human pair; PMID 10381577, 16597617
9. FGF18 (Fibroblast growth factor 18): listed by ConnectomeDB2025; inferred from the human pair; PMID 16597617
10. FGF19: listed by ConnectomeDB2025; inferred from the human pair; PMID 16597617, 22442730
11. FGF2 (Fibroblast growth factor 2): listed by ConnectomeDB2025; inferred from the human pair; PMID 10950949, 21914781, 24509440
12. FGF20: listed by ConnectomeDB2025; inferred from the human pair; PMID 15621532, 16597617
13. FGF21: listed by ConnectomeDB2025; inferred from the human pair; PMID 16597617
14. FGF22: listed by ConnectomeDB2025; inferred from the human pair; PMID 16597617
15. FGF23: listed by ConnectomeDB2025; inferred from the human pair; PMID 16081635, 16597617
16. FGF3: listed by ConnectomeDB2025; inferred from the human pair; PMID 7592624, 8663044
17. FGF4 (Fibroblast growth factor 4): listed by ConnectomeDB2025; inferred from the human pair; PMID 11486033
18. FGF5 (Fibroblast growth factor 5): listed by ConnectomeDB2025; inferred from the human pair; PMID 8386828, 8663044
19. FGF6: listed by ConnectomeDB2025; inferred from the human pair; PMID 8663044
20. FGF7: listed by ConnectomeDB2025; inferred from the human pair; PMID 16597617
21. FGF8: listed by ConnectomeDB2025; inferred from the human pair; PMID 16597617, 8290257
22. FGF9: listed by ConnectomeDB2025; inferred from the human pair; PMID 16597617, 8663044
23. GREM1: listed by ConnectomeDB2025; inferred from the human pair; PMID 35624341
24. L1CAM: listed by ConnectomeDB2025; inferred from the human pair; PMID 18222703
25. MMP2 (72 kDa type IV collagenase): listed by ConnectomeDB2025; inferred from the human pair; PMID 8692946
26. NCAM1 (Neural cell adhesion molecule 1): listed by ConnectomeDB2025; inferred from the human pair; PMID 12121226
27. NECTIN1: listed by ConnectomeDB2025; inferred from the human pair; PMID 22955284
28. PF4 (Platelet factor 4): listed by ConnectomeDB2025; inferred from the human pair; PMID 9558385